Organism: Columba livia. Proteins placed by automatic annotation (unreviewed entries).

Sub-pathway: thiamine diphosphate from thiamine
Step 1 of 1. Genes: TPK1 (A306_00011001, A0A2I0M4U1)
  thiamine + UTP = thiamine diphosphate + UMP + H(+) [RHEA:79423]

Pathway: thiamine diphosphate biosynthesis (cofactor biosynthesis) in Columba livia.
